A KEGG organism pathway
Organism: Salisediminibacterium beveridgei (Prokaryotes > Bacteria > Bacilli > Salisediminibacterium)
The steps and any description are KEGG's general ones. This genome's genes are matched to them by orthology.

## Reaction sequence 1
Step 1: L-Aspartate => Iminoaspartate. L-Aspartate + Oxygen <=> Iminoaspartate + Hydrogen peroxide (R00481, EC 1.4.3.16). Catalysed by L-aspartate oxidase: nadB (BBEV_2674).
Step 2: Iminoaspartate => Quinolinate. Quinolinate + 2 H2O + Orthophosphate <=> Iminoaspartate + Glycerone phosphate (R04292, EC 2.5.1.72). Catalysed by quinolinate synthase: nadA (BBEV_2676).
Step 3: Quinolinate => Nicotinate D-ribonucleotide. Nicotinate D-ribonucleotide + Diphosphate + CO2 <=> Quinolinate + 5-Phospho-alpha-D-ribose 1-diphosphate (R03348, EC 2.4.2.19). Catalysed by nicotinate-nucleotide pyrophosphorylase (carboxylating): nadC (BBEV_2675).
Step 4: Nicotinate D-ribonucleotide <=> Deamino-NAD+. ATP + Nicotinate D-ribonucleotide <=> Diphosphate + Deamino-NAD+ (R03005, EC 2.7.7.18). Catalysed by nicotinate-nucleotide adenylyltransferase: nadD (BBEV_1197).
Step 5: Deamino-NAD+ => NAD+. ATP + Deamino-NAD+ + Ammonia <=> AMP + Diphosphate + NAD+ (R00189, EC 6.3.1.5). Catalysed by NAD+ synthase: nadE (BBEV_1704).

## Further reactions
  Succinate semialdehyde => Succinate. Succinate semialdehyde + NAD+ + H2O <=> Succinate + NADH + H+ (R00713, EC 1.2.1.16). Catalysed by succinate-semialdehyde dehydrogenase / glutarate-semialdehyde dehydrogenase: gabD (BBEV_0459).
  Succinate semialdehyde => Succinate. Succinate semialdehyde + NADP+ + H2O <=> Succinate + NADPH + H+ (R00714, EC 1.2.1.16, 1.2.1.79). Catalysed by succinate-semialdehyde dehydrogenase / glutarate-semialdehyde dehydrogenase: gabD.
  Nicotinate D-ribonucleotide <=> Nicotinate. Nicotinate D-ribonucleotide + Diphosphate + ADP + Orthophosphate <=> Nicotinate + 5-Phospho-alpha-D-ribose 1-diphosphate + ATP + H2O + H+ (R01724, EC 6.3.4.21). Catalysed by nicotinate phosphoribosyltransferase: BBEV_0766.
  Nicotinate D-ribonucleotide => Nicotinate D-ribonucleoside. Nicotinate D-ribonucleotide + H2O <=> Nicotinate D-ribonucleoside + Orthophosphate (R03346, EC 3.1.3.5). Catalysed by 5'-nucleotidase: BBEV_0626; 5'-nucleotidase / UDP-sugar diphosphatase: yfkN (BBEV_0320).
  Nicotinate D-ribonucleoside <=> Nicotinate. Nicotinate D-ribonucleoside + Orthophosphate <=> Nicotinate + alpha-D-Ribose 1-phosphate + H+ (R02295, EC 2.4.2.1). Catalysed by purine-nucleoside phosphorylase: punA (BBEV_1377); purine-nucleoside phosphorylase: deoD (BBEV_1175).
  Nicotinamide D-ribonucleotide <=> NAD+. ATP + Nicotinamide D-ribonucleotide <=> Diphosphate + NAD+ (R00137, EC 2.7.7.18). Catalysed by nicotinate-nucleotide adenylyltransferase: nadD.
  NAD+ => NADP+. ATP + NAD+ <=> ADP + NADP+ (R00104, EC 2.7.1.23). Catalysed by NAD+ kinase: ppnK2 (BBEV_0864).
  NAD+ => Nicotinamide. NAD+ + Histone N6-acetyl-L-lysine + H2O <=> Nicotinamide + Histone-L-lysine + O-Acetyl-ADP-ribose + H+ (R10633, EC 2.3.1.286). Catalysed by NAD-dependent protein deacetylase/lipoamidase: cobB (BBEV_2420).
  NAD+ => Nicotinamide. NAD+ + Protein N6-acetyl-L-lysine + H2O <=> Nicotinamide + Protein lysine + O-Acetyl-ADP-ribose + H+ (R10634, EC 2.3.1.286). Catalysed by NAD-dependent protein deacetylase/lipoamidase: cobB.
  Nicotinamide D-ribonucleotide => Nicotinamide-beta-riboside. Nicotinamide D-ribonucleotide + H2O <=> Nicotinamide-beta-riboside + Orthophosphate (R02323, EC 3.1.3.5). Catalysed by 5'-nucleotidase: BBEV_0626; 5'-nucleotidase / UDP-sugar diphosphatase: yfkN.
  Nicotinamide-beta-riboside <=> Nicotinamide. Nicotinamide-beta-riboside + Orthophosphate <=> Nicotinamide + alpha-D-Ribose 1-phosphate (R02294, EC 2.4.2.1). Catalysed by purine-nucleoside phosphorylase: punA; purine-nucleoside phosphorylase: deoD.

Name of this pathway: Nicotinate and nicotinamide metabolism - Salisediminibacterium beveridgei
KEGG pathway bbev00760
Class: Metabolism > Metabolism of cofactors and vitamins

## Modules complete in this genome
  NAD biosynthesis, aspartate => quinolinate => NAD (M00115)
